A KEGG organism pathway
Organism: Phodopus roborovskii (desert hamster) (Eukaryotes > Animals > Mammals > Rodents)
The steps and any description are KEGG's general ones. This genome's genes are matched to them by orthology.

Reactions
  1D-myo-Inositol 3-phosphate => myo-Inositol. 1D-myo-Inositol 3-phosphate + H2O <=> myo-Inositol + Orthophosphate (R01187, EC 3.1.3.25). Catalysed by myo-inositol-1(or 4)-monophosphatase: 127226282, Impa1 (127231258), Impa2 (127234086).
  myo-Inositol + CDP-diacylglycerol => 1-Phosphatidyl-D-myo-inositol. CDP-diacylglycerol + myo-Inositol <=> CMP + 1-Phosphatidyl-D-myo-inositol (R01802, EC 2.7.8.11). Catalysed by CDP-diacylglycerol--inositol 3-phosphatidyltransferase: Cdipt (127228372).
  1-Phosphatidyl-D-myo-inositol => 1,2-Diacyl-sn-glycerol + Inositol 1-phosphate. 1-Phosphatidyl-D-myo-inositol + H2O <=> Inositol 1-phosphate + 1,2-Diacyl-sn-glycerol (R03332, EC 3.1.4.11). Catalysed by phosphatidylinositol phospholipase C, gamma-1: Plcg1 (127224331); phosphatidylinositol phospholipase C, delta: Plcd3 (127217029), Plcd4 (127226437), Plcd1 (127235059); phosphatidylinositol phospholipase C, beta: Plcb4 (127221390), Plcb1 (127221392), Plcb2 (127221647), Plcb3 (127228774); phosphatidylinositol phospholipase C, gamma-2: Plcg2 (127234658); phosphatidylinositol phospholipase C, epsilon: Plce1 (127233323); phosphatidylinositol phospholipase C, zeta: Plcz1 (127212923).
  Inositol 1-phosphate => myo-Inositol. Inositol 1-phosphate + H2O <=> myo-Inositol + Orthophosphate (R01185, EC 3.1.3.25). Catalysed by myo-inositol-1(or 4)-monophosphatase: 127226282, Impa1, Impa2.
  1,2-Diacyl-sn-glycerol => Phosphatidate. ATP + 1,2-Diacyl-sn-glycerol <=> ADP + Phosphatidate (R02240, EC 2.7.1.107). Catalysed by diacylglycerol kinase (ATP): Dgki (127214279), Dgkb (127214839), Dgka (127215616), Dgkk (127217515), Dgkz (127222231), Dgkd (127226663), Dgkg (127226996), Dgke (127228344), Dgkh (127230158), Dgkq (127232085).
  Phosphatidate => CDP-diacylglycerol. CTP + Phosphatidate <=> Diphosphate + CDP-diacylglycerol (R01799, EC 2.7.7.41). Catalysed by phosphatidate cytidylyltransferase: Cds2 (127221407), Cds1 (127232495).
  1-Phosphatidyl-D-myo-inositol => 1-Phosphatidyl-1D-myo-inositol 4-phosphate. ATP + 1-Phosphatidyl-D-myo-inositol <=> ADP + 1-Phosphatidyl-1D-myo-inositol 4-phosphate (R03361, EC 2.7.1.67). Catalysed by phosphatidylinositol 4-kinase A: Pi4ka (127226916); phosphatidylinositol 4-kinase type 2: Pi4k2b (127213617), Pi4k2a (127233205); phosphatidylinositol 4-kinase B: Pi4kb (127233043).
  1-Phosphatidyl-1D-myo-inositol 4-phosphate => 1-Phosphatidyl-D-myo-inositol 4,5-bisphosphate. ATP + 1-Phosphatidyl-1D-myo-inositol 4-phosphate <=> ADP + 1-Phosphatidyl-D-myo-inositol 4,5-bisphosphate (R03469, EC 2.7.1.68). Catalysed by 1-phosphatidylinositol-4-phosphate 5-kinase: Pip5k1c (127216545), Pip5k1a (127232894), Pip5k1b (127233599).
  1-Phosphatidyl-D-myo-inositol 4,5-bisphosphate => D-myo-Inositol 1,4,5-trisphosphate + 1,2-Diacyl-sn-glycerol. 1-Phosphatidyl-D-myo-inositol 4,5-bisphosphate + H2O <=> D-myo-Inositol 1,4,5-trisphosphate + 1,2-Diacyl-sn-glycerol (R03435, EC 3.1.4.11). Catalysed by phosphatidylinositol phospholipase C, gamma-1: Plcg1; phosphatidylinositol phospholipase C, delta: Plcd3, Plcd4, Plcd1; phosphatidylinositol phospholipase C, beta: Plcb4, Plcb1, Plcb2, Plcb3; phosphatidylinositol phospholipase C, gamma-2: Plcg2; phosphatidylinositol phospholipase C, epsilon: Plce1; phosphatidylinositol phospholipase C, zeta: Plcz1.
  D-myo-Inositol 1,4,5-trisphosphate => 1D-myo-Inositol 1,4-bisphosphate. D-myo-Inositol 1,4,5-trisphosphate + H2O <=> 1D-myo-Inositol 1,4-bisphosphate + Orthophosphate (R03394, EC 3.1.3.56). Catalysed by inositol polyphosphate 5-phosphatase INPP5A: Inpp5a (127228490).
  1D-myo-Inositol 1,4-bisphosphate => myo-Inositol 4-phosphate. 1D-myo-Inositol 1,3,4-trisphosphate + H2O <=> D-myo-Inositol 3,4-bisphosphate + Orthophosphate (R03427, EC 3.1.3.57). Catalysed by inositol polyphosphate 1-phosphatase: Inpp1 (127226202).
  myo-Inositol 4-phosphate => myo-Inositol. myo-Inositol 4-phosphate + H2O <=> myo-Inositol + Orthophosphate (R01186, EC 3.1.3.25). Catalysed by myo-inositol-1(or 4)-monophosphatase: 127226282, Impa1, Impa2.
  D-myo-Inositol 1,4,5-trisphosphate => 1D-myo-Inositol 1,3,4,5-tetrakisphosphate. ATP + D-myo-Inositol 1,4,5-trisphosphate <=> ADP + 1D-myo-Inositol 1,3,4,5-tetrakisphosphate (R03433, EC 2.7.1.127). Catalysed by 1D-myo-inositol-triphosphate 3-kinase: Itpka (127221612), Itpkb (127223688), Itpkc (127238375).
  1D-myo-Inositol 1,3,4,5-tetrakisphosphate => 1D-myo-Inositol 1,3,4-trisphosphate. 1D-myo-Inositol 1,3,4,5-tetrakisphosphate + H2O <=> 1D-myo-Inositol 1,3,4-trisphosphate + Orthophosphate (R03430, EC 3.1.3.56). Catalysed by inositol polyphosphate 5-phosphatase INPP5A: Inpp5a.
  1D-myo-Inositol 1,3,4-trisphosphate => D-myo-Inositol 3,4-bisphosphate. 1D-myo-Inositol 1,4-bisphosphate + H2O <=> myo-Inositol 4-phosphate + Orthophosphate (R03393, EC 3.1.3.57). Catalysed by inositol polyphosphate 1-phosphatase: Inpp1.
  1D-myo-Inositol 1,3,4-trisphosphate => 1D-myo-Inositol 1,3,4,6-tetrakisphosphate. ATP + 1D-myo-Inositol 1,3,4-trisphosphate <=> ADP + 1D-myo-Inositol 1,3,4,6-tetrakisphosphate (R03429, EC 2.7.1.159). Catalysed by inositol-1,3,4-trisphosphate 5/6-kinase / inositol-tetrakisphosphate 1-kinase: Itpk1 (127231087).
  1D-myo-Inositol 1,3,4,6-tetrakisphosphate => 1D-myo-Inositol 1,3,4,5,6-pentakisphosphate. ATP + 1D-myo-Inositol 1,3,4,6-tetrakisphosphate <=> ADP + 1D-myo-Inositol 1,3,4,5,6-pentakisphosphate (R03478, EC 2.7.1.140). Catalysed by inositol-polyphosphate multikinase: Ipmk (127224087).
  1D-myo-Inositol 1,3,4,5,6-pentakisphosphate => Phytic acid. Phytic acid + ADP <=> 1D-myo-Inositol 1,3,4,5,6-pentakisphosphate + ATP (R05202, EC 2.7.1.158). Catalysed by inositol-pentakisphosphate 2-kinase: Ippk (127229251).
  Phytic acid => 1-Diphosinositol pentakisphosphate. ATP + Phytic acid <=> ADP + 1-Diphosinositol pentakisphosphate (R05799, EC 2.7.4.24). Catalysed by inositol-hexakisphosphate/diphosphoinositol-pentakisphosphate 1-kinase: Ppip5k1 (127221568), Ppip5k2 (127226747).
  1-Diphosinositol pentakisphosphate => 1D-myo-Inositol 1,5-bis(diphosphate) 2,3,4,6-tetrakisphosphate. ATP + 1-Diphosinositol pentakisphosphate <=> ADP + 1D-myo-Inositol 1,5-bis(diphosphate) 2,3,4,6-tetrakisphosphate (R10548, EC 2.7.4.21). Catalysed by inositol-hexakisphosphate 5-kinase: Ip6k3 (127224253), Ip6k2 (127236334), Ip6k1 (127236783).
  Phytic acid => 5-PP-InsP5. ATP + Phytic acid <=> ADP + 5-PP-InsP5 (R09087, EC 2.7.4.21). Catalysed by inositol-hexakisphosphate 5-kinase: Ip6k3, Ip6k2, Ip6k1.
  5-PP-InsP5 => 1D-myo-Inositol 1,5-bis(diphosphate) 2,3,4,6-tetrakisphosphate. ATP + 5-PP-InsP5 <=> ADP + 1D-myo-Inositol 1,5-bis(diphosphate) 2,3,4,6-tetrakisphosphate (R08964, EC 2.7.4.24). Catalysed by inositol-hexakisphosphate/diphosphoinositol-pentakisphosphate 1-kinase: Ppip5k1, Ppip5k2.
  1D-myo-Inositol 1,3,4-trisphosphate => D-myo-Inositol 1,3-bisphosphate. 1D-myo-Inositol 1,3,4-trisphosphate + H2O <=> D-myo-Inositol 1,3-bisphosphate + Orthophosphate (R10950, EC 3.1.3.66). Catalysed by inositol polyphosphate-4-phosphatase: Inpp4a (127236752), Inpp4b (127237503).
  D-myo-Inositol 1,3-bisphosphate => Inositol 1-phosphate. D-myo-Inositol 1,3-bisphosphate + H2O <=> Inositol 1-phosphate + Orthophosphate (R03330, EC 3.1.3.64). Catalysed by myotubularin: Mtm1 (127217641).
  1D-myo-Inositol 1,3,4,5-tetrakisphosphate => 1D-myo-Inositol 1,3,4,5,6-pentakisphosphate. ATP + 1D-myo-Inositol 1,3,4,5-tetrakisphosphate <=> ADP + 1D-myo-Inositol 1,3,4,5,6-pentakisphosphate (R10953, EC 2.7.1.151). Catalysed by inositol-polyphosphate multikinase: Ipmk.
  D-myo-Inositol 1,4,5-trisphosphate => 1D-myo-Inositol 1,4,5,6-tetrakisphosphate. ATP + D-myo-Inositol 1,4,5-trisphosphate <=> ADP + 1D-myo-Inositol 1,4,5,6-tetrakisphosphate (R05800, EC 2.7.1.151). Catalysed by inositol-polyphosphate multikinase: Ipmk.
  1D-myo-Inositol 1,4,5,6-tetrakisphosphate => 1D-myo-Inositol 1,3,4,5,6-pentakisphosphate. ATP + 1D-myo-Inositol 1,4,5,6-tetrakisphosphate <=> ADP + 1D-myo-Inositol 1,3,4,5,6-pentakisphosphate (R05801, EC 2.7.1.151). Catalysed by inositol-polyphosphate multikinase: Ipmk.
  1-Phosphatidyl-D-myo-inositol 4,5-bisphosphate => 1-Phosphatidyl-1D-myo-inositol 4-phosphate. 1-Phosphatidyl-D-myo-inositol 4,5-bisphosphate + H2O <=> 1-Phosphatidyl-1D-myo-inositol 4-phosphate + Orthophosphate (R04404, EC 3.1.3.36). Catalysed by inositol polyphosphate 5-phosphatase INPP5B/F: Ocrl (127217471), Inpp5b (127225323); inositol polyphosphate 5-phosphatase INPP5E: Inpp5e (127222628); synaptojanin: Synj1 (127227496), Synj2 (127237741).
  1-Phosphatidyl-1D-myo-inositol 4-phosphate => 1-Phosphatidyl-1D-myo-inositol 3,4-bisphosphate. ATP + 1-Phosphatidyl-1D-myo-inositol 4-phosphate <=> ADP + 1-Phosphatidyl-1D-myo-inositol 3,4-bisphosphate (R05795, EC 2.7.1.154). Catalysed by phosphatidylinositol-4-phosphate 3-kinase: Pik3c2g (127212922), Pik3c2a (127228229), Pik3c2b (127236312); phosphoinositide-3-kinase regulatory subunit alpha/beta/delta: Pik3r2 (127217216), Pik3r1 (127220972), Pik3r3 (127225197).
  1-Phosphatidyl-1D-myo-inositol 3,4-bisphosphate => 1-Phosphatidyl-1D-myo-inositol 3-phosphate. D-myo-Inositol 3,4-bisphosphate + H2O <=> 1D-myo-Inositol 3-phosphate + Orthophosphate (R04372, EC 3.1.3.66). Catalysed by inositol polyphosphate-4-phosphatase: Inpp4a, Inpp4b.
  1-Phosphatidyl-1D-myo-inositol 3-phosphate => 1-Phosphatidyl-D-myo-inositol. 1-Phosphatidyl-1D-myo-inositol 3-phosphate + H2O <=> 1-Phosphatidyl-D-myo-inositol + Orthophosphate (R03363, EC 3.1.3.64, 3.1.3.67). Catalysed by myotubularin: Mtm1; phosphatidylinositol-3,4,5-trisphosphate 3-phosphatase and dual-specificity protein phosphatase PTEN: Pten (127233551).
  1-Phosphatidyl-D-myo-inositol => 1-Phosphatidyl-1D-myo-inositol 3-phosphate. ATP + 1-Phosphatidyl-D-myo-inositol <=> ADP + 1-Phosphatidyl-1D-myo-inositol 3-phosphate (R03362, EC 2.7.1.137, 2.7.1.154). Catalysed by phosphatidylinositol 3-kinase: Pik3c3 (127235104); phosphatidylinositol-4-phosphate 3-kinase: Pik3c2g, Pik3c2a, Pik3c2b; phosphoinositide-3-kinase regulatory subunit alpha/beta/delta: Pik3r2, Pik3r1, Pik3r3.
  1-Phosphatidyl-1D-myo-inositol 3-phosphate => 1-Phosphatidyl-1D-myo-inositol 3,5-bisphosphate. ATP + 1-Phosphatidyl-1D-myo-inositol 3-phosphate <=> ADP + 1-Phosphatidyl-1D-myo-inositol 3,5-bisphosphate (R05802, EC 2.7.1.150). Catalysed by 1-phosphatidylinositol-3-phosphate 5-kinase: Pikfyve (127226388).
  1-Phosphatidyl-1D-myo-inositol 3,5-bisphosphate => 1-Phosphatidyl-1D-myo-inositol 5-phosphate. 1-Phosphatidyl-1D-myo-inositol 3,5-bisphosphate + H2O <=> 1-Phosphatidyl-1D-myo-inositol 5-phosphate + Orthophosphate (R10928, EC 3.1.3.95). Catalysed by myotubularin: Mtm1; myotubularin-related protein 1/2: Mtmr1 (127217640), Mtmr2 (127232767); myotubularin-related protein 3/4: Mtmr4 (127225952), Mtmr3 (127233760); myotubularin-related protein 6/7/8: Mtmr7 (127220445), Mtmr6 (127230314); myotubularin-related protein 14: Mtmr14 (127236256).
  1-Phosphatidyl-1D-myo-inositol 5-phosphate => 1-Phosphatidyl-D-myo-inositol 4,5-bisphosphate. ATP + 1-Phosphatidyl-1D-myo-inositol 5-phosphate <=> ADP + 1-Phosphatidyl-D-myo-inositol 4,5-bisphosphate (R05803, EC 2.7.1.149). Catalysed by 1-phosphatidylinositol-5-phosphate 4-kinase: Pip4k2b (127215062), Pip4k2c (127215674), Pip4k2a (127237373).
  1-Phosphatidyl-D-myo-inositol 4,5-bisphosphate => Phosphatidylinositol-3,4,5-trisphosphate. ATP + 1-Phosphatidyl-D-myo-inositol 4,5-bisphosphate <=> ADP + Phosphatidylinositol-3,4,5-trisphosphate (R04545, EC 2.7.1.153). Catalysed by phosphatidylinositol-4,5-bisphosphate 3-kinase catalytic subunit alpha/beta/delta: Pik3cd (127213428), Pik3ca (127223328), Pik3cb (127238024); phosphoinositide-3-kinase regulatory subunit alpha/beta/delta: Pik3r2, Pik3r1, Pik3r3.
  Phosphatidylinositol-3,4,5-trisphosphate => 1-Phosphatidyl-D-myo-inositol 4,5-bisphosphate. Phosphatidylinositol-3,4,5-trisphosphate + H2O <=> 1-Phosphatidyl-D-myo-inositol 4,5-bisphosphate + Orthophosphate (R04513, EC 3.1.3.67). Catalysed by phosphatidylinositol-3,4,5-trisphosphate 3-phosphatase and dual-specificity protein phosphatase PTEN: Pten.
  1-Phosphatidyl-D-myo-inositol 4,5-bisphosphate => 1-Phosphatidyl-1D-myo-inositol 5-phosphate. 1-Phosphatidyl-D-myo-inositol 4,5-bisphosphate + H2O <=> 1-Phosphatidyl-1D-myo-inositol 5-phosphate + Orthophosphate (R08981, EC 3.1.3.78). Catalysed by phosphatidylinositol-4,5-bisphosphate 4-phosphatase: Pip4p1 (127216190), Pip4p2 (127232002).
  Phosphatidylinositol-3,4,5-trisphosphate => 1-Phosphatidyl-1D-myo-inositol 3,4-bisphosphate. Phosphatidylinositol-3,4,5-trisphosphate + H2O <=> 1-Phosphatidyl-1D-myo-inositol 3,4-bisphosphate + Orthophosphate (R09827, EC 3.1.3.36, 3.1.3.86). Catalysed by inositol polyphosphate 5-phosphatase INPP5B/F: Ocrl, Inpp5b; phosphatidylinositol-3,4,5-trisphosphate 5-phosphatase 1: Inpp5d (127226660); phosphatidylinositol-3,4,5-trisphosphate 5-phosphatase 2: Inppl1 (127227993); inositol polyphosphate 5-phosphatase INPP5E: Inpp5e; synaptojanin: Synj1, Synj2.
  1-Phosphatidyl-1D-myo-inositol 3,4-bisphosphate => 1-Phosphatidyl-1D-myo-inositol 4-phosphate. 1-Phosphatidyl-1D-myo-inositol 3,4-bisphosphate + H2O <=> 1-Phosphatidyl-1D-myo-inositol 4-phosphate + Orthophosphate (R06875, EC 3.1.3.64). Catalysed by myotubularin: Mtm1.
  1-Phosphatidyl-1D-myo-inositol 4-phosphate => 1,2-Diacyl-sn-glycerol + 1D-myo-Inositol 1,4-bisphosphate. 1-Phosphatidyl-1D-myo-inositol 4-phosphate + H2O <=> 1D-myo-Inositol 1,4-bisphosphate + 1,2-Diacyl-sn-glycerol (R10952, EC 3.1.4.11). Catalysed by phosphatidylinositol phospholipase C, gamma-1: Plcg1; phosphatidylinositol phospholipase C, delta: Plcd3, Plcd4, Plcd1; phosphatidylinositol phospholipase C, beta: Plcb4, Plcb1, Plcb2, Plcb3; phosphatidylinositol phospholipase C, gamma-2: Plcg2; phosphatidylinositol phospholipase C, epsilon: Plce1; phosphatidylinositol phospholipase C, zeta: Plcz1.
  1-Phosphatidyl-1D-myo-inositol 4-phosphate => 1-Phosphatidyl-D-myo-inositol. 1-Phosphatidyl-1D-myo-inositol 4-phosphate + H2O <=> 1-Phosphatidyl-D-myo-inositol + Orthophosphate (R11680, EC 3.1.3.-). Catalysed by phosphatidylinositol 4-phosphatase: Sacm1l (127235682); phosphatidylinositol 4-phosphatase: Inpp5f (127228429).
  1-Phosphatidyl-D-myo-inositol => 1-Phosphatidyl-1D-myo-inositol 5-phosphate. ATP + 1-Phosphatidyl-D-myo-inositol <=> ADP + 1-Phosphatidyl-1D-myo-inositol 5-phosphate (R10951, EC 2.7.1.150). Catalysed by 1-phosphatidylinositol-3-phosphate 5-kinase: Pikfyve.

Other genes on the map
  Calml6 (127213474): calmodulin-like protein 6 [K02183]
  Calm2 (127214928): calmodulin-2 [K02183]
  127223580: calmodulin [K02183]
  127229809: calmodulin [K02183]
  Calml5 (127229810): calmodulin-like protein 5 [K02183]
  Calm1 (127231063): calmodulin-1 [K02183]
  Calml4 (127231862): calmodulin-like protein 4 [K02183]
  Calm3 (127238587): calmodulin-3 [K02183]
  Prkca (127218483): protein kinase C alpha type isoform X1 [K02677; EC 2.7.11.13]
  Itpr1 (127236214): inositol 1,4,5-trisphosphate receptor type 1 isoform X1 [K04958]
  Itpr2 (127213143): inositol 1,4,5-trisphosphate receptor type 2 [K04959]
  Itpr3 (127224232): inositol 1,4,5-trisphosphate receptor type 3 isoform X1 [K04960]
  Bpnt2 (127231757): Golgi-resident adenosine 3',5'-bisphosphate 3'-phosphatase [K15759; EC 3.1.3.7]
  Prkcb (127228289): protein kinase C beta type [K19662; EC 2.7.11.13]
  Prkcg (127238613): protein kinase C gamma type [K19663; EC 2.7.11.13]

Name of this pathway: Phosphatidylinositol signaling system - Phodopus roborovskii (desert hamster)
KEGG pathway prob04070
Class: Environmental Information Processing > Signal transduction
